Lipoprotein biosynthesis (diacylglyceryl transfer) in Bifidobacterium xylocopae

Class: Protein modification. Proteins placed by automatic annotation (unreviewed entries).

Member: phosphatidylglycerol--prolipoprotein diacylglyceryl transferase (EC 2.5.1.145). Genes: lgt (CRD59_04340, A0A366KF78)
  L-cysteinyl-[prolipoprotein] + a 1,2-diacyl-sn-glycero-3-phospho-(1'-sn-glycerol) = an S-1,2-diacyl-sn-glyceryl-L-cysteinyl-[prolipoprotein] + sn-glycerol 1-phosphate + H(+) [RHEA:56712]
